MapMan bin: Nucleotide metabolism > pyrimidines > salvage pathway > uridine/cytidine kinase (UCK)
Species: Oryza sativa ssp. japonica
Database: MapMan bin assignment (PLAZA 5.0)
Identifier: 6.2.2.1
Parent bin: Nucleotide metabolism > pyrimidines > salvage pathway

Genes assigned to this bin (4):
LOC4347509, LOC4350243, LOC4346121, LOC4328991
